Dimethylallyl diphosphate biosynthesis in Cohnella cholangitidis

Class: Isoprenoid biosynthesis. Proteins placed by automatic annotation (unreviewed entries).

Sub-pathway: dimethylallyl diphosphate from (2E)-4-hydroxy-3-methylbutenyl diphosphate
Step 1 of 1: 4-hydroxy-3-methylbut-2-enyl diphosphate reductase (EC 1.17.7.4). Genes: ispH (FPL14_21750, A0A7G5C2S3)
  isopentenyl diphosphate + 2 oxidized [2Fe-2S]-[ferredoxin] + H2O = (2E)-4-hydroxy-3-methylbut-2-enyl diphosphate + 2 reduced [2Fe-2S]-[ferredoxin] + 2 H(+) [RHEA:24488]
  dimethylallyl diphosphate + 2 oxidized [2Fe-2S]-[ferredoxin] + H2O = (2E)-4-hydroxy-3-methylbut-2-enyl diphosphate + 2 reduced [2Fe-2S]-[ferredoxin] + 2 H(+) [RHEA:24825]
